EMBL GEMs Oceanospirillum linum ATCC 11336: Folate biosynthesis
Organism: Oceanospirillum linum ATCC 11336
3 reactions and 2 genes.
The model file names no subsystems; reactions are grouped by the subsystem or pathway that their identifiers have in BiGG, VMH, KEGG or MetaCyc, so a group may be only a fragment of its pathway.

1. Dihydroneopterin aldolase
   Dihydroneopterin → Glycolaldehyde + 2 Amino 4 hydroxy 6 hydroxymethyl 7 8 dihydropteridine  (cytosol)

2. Dihydropteroate synthase
   4-Aminobenzoate + 2 Amino 4 hydroxy 6 hydroxymethyl 7 8 dihydropteridine → Dihydropteroate + H2O  (cytosol)
   Genes: WP_078320572.1

3. PABB, EC 2.6.1.85
   Chorismate + Ammonium → 4-amino-4-deoxychorismate + H2O  (cytosol)
   Genes: WP_078320480.1